Integrated stress response (ISR) signaling pathway - Pajaroellobacter abortibovis
KEGG pathway pabo04156
Organism: Pajaroellobacter abortibovis (Prokaryotes > Bacteria > Myxococcota > Pajaroellobacter)
Genes are placed on KEGG's reference pathway by orthology. The organism may not use every step.
Class: Cellular Processes > Cell growth and death

[Genes]
  BCY86_02965: molecular chaperone HtpG [K04079]
  BCY86_01695: tRNA-Met [K14230]
  BCY86_01880: tRNA-Met [K14230]
  BCY86_04415: tRNA-Met [K14230]
  BCY86_00215: molecular chaperone DnaK [K04043]
  BCY86_04890: chaperonin GroL [K04077; EC 5.6.1.7]
  BCY86_07570: chaperonin GroL [K04077; EC 5.6.1.7]
